L-lysine biosynthesis via DAP pathway in Flagellimonas lutimaris

Class: Amino-acid biosynthesis. Proteins placed by automatic annotation (unreviewed entries).

Sub-pathway: (S)-tetrahydrodipicolinate from L-aspartate
Step 1 of 4: aspartate kinase (EC 2.7.2.4). Genes: D2V08_07820 (A0A3A1N8N5)
  L-aspartate + ATP = 4-phospho-L-aspartate + ADP [RHEA:23776]
Step 1 of 4: aspartate kinase (EC 2.7.2.4); homoserine dehydrogenase (EC 1.1.1.3). Genes: D2V08_00390 (A0A3A1NFI4)
  L-aspartate + ATP = 4-phospho-L-aspartate + ADP [RHEA:23776]
  L-homoserine + NAD(+) = L-aspartate 4-semialdehyde + NADH + H(+) [RHEA:15757]
  L-homoserine + NADP(+) = L-aspartate 4-semialdehyde + NADPH + H(+) [RHEA:15761]
Step 1 of 4: aspartate kinase (EC 2.7.2.4); homoserine dehydrogenase (EC 1.1.1.3). Genes: D2V08_14695 (A0A3A1N373)
  L-aspartate + ATP = 4-phospho-L-aspartate + ADP [RHEA:23776]
  L-homoserine + NADP(+) = L-aspartate 4-semialdehyde + NADPH + H(+) [RHEA:15761]
  L-homoserine + NAD(+) = L-aspartate 4-semialdehyde + NADH + H(+) [RHEA:15757]
Step 2 of 4: aspartate-semialdehyde dehydrogenase (EC 1.2.1.11). Genes: asd (D2V08_05875, A0A3A1NB35)
  L-aspartate 4-semialdehyde + phosphate + NADP(+) = 4-phospho-L-aspartate + NADPH + H(+) [RHEA:24284]
Step 3 of 4: 4-hydroxy-tetrahydrodipicolinate synthase (EC 4.3.3.7). Genes: dapA (D2V08_10915, A0A3A1N894)
  L-aspartate 4-semialdehyde + pyruvate = (2S,4S)-4-hydroxy-2,3,4,5-tetrahydrodipicolinate + H2O + H(+) [RHEA:34171]
Step 4 of 4: 4-hydroxy-tetrahydrodipicolinate reductase (EC 1.17.1.8). Genes: dapB (D2V08_12630, A0A3A1N5S4)
  (S)-2,3,4,5-tetrahydrodipicolinate + NAD(+) + H2O = (2S,4S)-4-hydroxy-2,3,4,5-tetrahydrodipicolinate + NADH + H(+) [RHEA:35323]
  (S)-2,3,4,5-tetrahydrodipicolinate + NADP(+) + H2O = (2S,4S)-4-hydroxy-2,3,4,5-tetrahydrodipicolinate + NADPH + H(+) [RHEA:35331]

Sub-pathway: DL-2,6-diaminopimelate from LL-2,6-diaminopimelate
Step 1 of 1: diaminopimelate epimerase (EC 5.1.1.7). Genes: dapF (D2V08_10805, A0A3A1N5W9)
  (2S,6S)-2,6-diaminopimelate = meso-2,6-diaminopimelate [RHEA:15393]

Sub-pathway: L-lysine from DL-2,6-diaminopimelate
Step 1 of 1: diaminopimelate decarboxylase (EC 4.1.1.20). Genes: lysA (D2V08_12115, A0A3A1N4P6)
  meso-2,6-diaminopimelate + H(+) = L-lysine + CO2 [RHEA:15101]
